# Solute transport > carrier-mediated transport > APC superfamily > NCS-2 family

Organism: Gossypium hirsutum
Source: MapMan bin assignment (PLAZA 5.0)

Solute transport > carrier-mediated transport > APC superfamily > NCS-2 family > purine transporter (AZG) (10):
- Gohir.A02G004500
- Gohir.A03G062500
- Gohir.A05G402300
- Gohir.A07G053800
- Gohir.A10G180600
- Gohir.D02G004850
- Gohir.D03G103600
- Gohir.D04G013200
- Gohir.D07G058200
- Gohir.D10G187400

Solute transport > carrier-mediated transport > APC superfamily > NCS-2 family > solute transporter (NAT) (31):
- Gohir.A03G142000
- Gohir.A03G061800
- Gohir.A11G050401
- Gohir.A12G276320
- Gohir.D02G165325
- Gohir.A05G154200
- Gohir.D06G013600
- Gohir.D05G294100
- Gohir.A03G181800
- Gohir.D07G111500
- Gohir.A04G134600
- Gohir.D04G177800
- Gohir.D02G203500
- Gohir.D11G053700
- Gohir.D03G104200
- Gohir.D11G159900
- Gohir.D05G263150
- Gohir.A10G036000
- Gohir.A07G083100
- Gohir.A11G153200
- Gohir.D05G202600
- Gohir.A07G107500
- Gohir.A06G015500
- Gohir.D12G277000
- Gohir.A05G199600
- Gohir.A05G293500
- Gohir.D12G019600
- Gohir.A12G019400
- Gohir.D10G036700
- Gohir.D05G157100
- Gohir.D07G089200

Identifier: 24.2.3.3
Parent bin: Solute transport > carrier-mediated transport > APC superfamily
Child terms with annotated genes: Solute transport > carrier-mediated transport > APC superfamily > NCS-2 family > purine transporter (AZG) (10); Solute transport > carrier-mediated transport > APC superfamily > NCS-2 family > solute transporter (NAT) (31)
